A KEGG organism pathway
Organism: Solenopsis invicta (red fire ant) (Eukaryotes > Animals > Insects > Hymenoptera)
Derived from the reference map by orthology, which does not show that the pathway is active here.

[Reaction sequence 1]
1) L-Glutamate => 4-Aminobutanoate. L-Glutamate <=> 4-Aminobutanoate + CO2 (R00261, EC 4.1.1.15). Catalysed by glutamate decarboxylase: Gad1 (105194684).
2) 4-Aminobutanoate <=> Succinate semialdehyde. 4-Aminobutanoate + 2-Oxoglutarate <=> Succinate semialdehyde + L-Glutamate (R01648, EC 2.6.1.19). Catalysed by 4-aminobutyrate aminotransferase / (S)-3-amino-2-methylpropionate transaminase: Gabat (105201696).
3) Succinate semialdehyde => Succinate. Succinate semialdehyde + NAD+ + H2O <=> Succinate + NADH + H+ (R00713, EC 1.2.1.24). Catalysed by succinate-semialdehyde dehydrogenase: Ssadh (105200884).

[Further reactions]
  L-Glutamate <=> Ammonia + 2-Oxoglutarate. L-Glutamate + NAD+ + H2O <=> 2-Oxoglutarate + Ammonia + NADH + H+ (R00243, EC 1.4.1.3). Catalysed by glutamate dehydrogenase (NAD(P)+): Gdh (105196563).
  L-Glutamine + 2-Oxoglutarate => L-Glutamate. 2 L-Glutamate + NAD+ <=> L-Glutamine + 2-Oxoglutarate + NADH + H+ (R00093, EC 1.4.1.14). Catalysed by glutamate synthase (NADH): 105197574.
  L-Glutamate <=> Ammonia + 2-Oxoglutarate. L-Glutamate + NADP+ + H2O <=> 2-Oxoglutarate + Ammonia + NADPH + H+ (R00248, EC 1.4.1.3). Catalysed by glutamate dehydrogenase (NAD(P)+): Gdh.
  L-Glutamate => L-Glutamine. ATP + L-Glutamate + Ammonia <=> ADP + Orthophosphate + L-Glutamine (R00253, EC 6.3.1.2). Catalysed by glutamine synthetase: Gs2 (105198621).
  L-Glutamine => Ammonia + L-Glutamate. L-Glutamine + H2O <=> L-Glutamate + Ammonia (R00256, EC 3.5.1.2, 6.3.5.5). Catalysed by glutaminase: GLS (105203803); carbamoyl-phosphate synthase / aspartate carbamoyltransferase / dihydroorotase: rudimentary (105197003).
  L-Glutamine => Carbamoyl phosphate. 2 ATP + L-Glutamine + HCO3- + H2O <=> 2 ADP + Orthophosphate + L-Glutamate + Carbamoyl phosphate (R00575, EC 6.3.5.5). Catalysed by carbamoyl-phosphate synthase / aspartate carbamoyltransferase / dihydroorotase: rudimentary.
  2-Oxoglutaramate => 2-Oxoglutarate. 2-Oxoglutaramate + H2O <=> 2-Oxoglutarate + Ammonia (R00269, EC 3.5.1.3). Catalysed by omega-amidase: 105207652.
  L-Glutamine => D-Glucosamine 6-phosphate. L-Glutamine + D-Fructose 6-phosphate <=> L-Glutamate + D-Glucosamine 6-phosphate (R00768, EC 2.6.1.16). Catalysed by glutamine---fructose-6-phosphate transaminase (isomerizing): 105195514.
  L-Glutamine => 5-Phosphoribosylamine. 5-Phosphoribosylamine + Diphosphate + L-Glutamate <=> L-Glutamine + 5-Phospho-alpha-D-ribose 1-diphosphate + H2O (R01072, EC 2.4.2.14). Catalysed by amidophosphoribosyltransferase: 105195583.
  (S)-1-Pyrroline-5-carboxylate <=> L-Glutamate. (S)-1-Pyrroline-5-carboxylate + NAD+ + 2 H2O <=> L-Glutamate + NADH + H+ (R00707, EC 1.2.1.88). Catalysed by 1-pyrroline-5-carboxylate dehydrogenase: P5CDh1 (105195403).
  (S)-1-Pyrroline-5-carboxylate <=> L-Glutamate. (S)-1-Pyrroline-5-carboxylate + NADP+ + 2 H2O <=> L-Glutamate + NADPH + H+ (R00708, EC 1.2.1.88). Catalysed by 1-pyrroline-5-carboxylate dehydrogenase: P5CDh1.
  L-Alanine <=> Pyruvate. L-Alanine + 2-Oxoglutarate <=> Pyruvate + L-Glutamate (R00258, EC 2.6.1.2). Catalysed by alanine transaminase: 105202383, 105202385, 105202386.
  L-Alanine => Pyruvate. L-Alanine + Glyoxylate <=> Pyruvate + Glycine (R00369, EC 2.6.1.44). Catalysed by alanine-glyoxylate transaminase / serine-glyoxylate transaminase / serine-pyruvate transaminase: Agxt (105195042).
  2-Oxosuccinamate => Oxaloacetate. 2-Oxosuccinamate + H2O <=> Oxaloacetate + Ammonia (R00348, EC 3.5.1.3). Catalysed by omega-amidase: 105207652.
  L-Aspartate <=> Oxaloacetate. L-Aspartate + 2-Oxoglutarate <=> Oxaloacetate + L-Glutamate (R00355, EC 2.6.1.1). Catalysed by aspartate aminotransferase, cytoplasmic: Got1 (105200828); aspartate aminotransferase, mitochondrial: Got2 (105207681).
  D-Aspartate => Oxaloacetate. D-Aspartate + H2O + Oxygen <=> Oxaloacetate + Ammonia + Hydrogen peroxide (R00359, EC 1.4.3.1). Catalysed by D-aspartate oxidase: Daao1 (105196680).
  L-Asparagine => L-Aspartate. L-Asparagine + H2O <=> L-Aspartate + Ammonia (R00485, EC 3.5.1.1). Catalysed by L-asparaginase / beta-aspartyl-peptidase: 105193806, 105201073.
  L-Aspartate <=> L-Asparagine. ATP + L-Aspartate + L-Glutamine + H2O <=> AMP + Diphosphate + L-Asparagine + L-Glutamate (R00578, EC 6.3.5.4). Catalysed by asparagine synthase (glutamine-hydrolysing): AsnS (113003638).
  L-Aspartate => N6-(1,2-Dicarboxyethyl)-AMP. GTP + IMP + L-Aspartate <=> GDP + Orthophosphate + N6-(1,2-Dicarboxyethyl)-AMP (R01135, EC 6.3.4.4). Catalysed by adenylosuccinate synthase: Adss (105196342).
  N6-(1,2-Dicarboxyethyl)-AMP => Fumarate. N6-(1,2-Dicarboxyethyl)-AMP <=> Fumarate + AMP (R01083, EC 4.3.2.2). Catalysed by adenylosuccinate lyase: Adsl (105203251).
  L-Aspartate => N-Carbamoyl-L-aspartate. Carbamoyl phosphate + L-Aspartate <=> Orthophosphate + N-Carbamoyl-L-aspartate (R01397, EC 2.1.3.2). Catalysed by carbamoyl-phosphate synthase / aspartate carbamoyltransferase / dihydroorotase: rudimentary.
  L-Aspartate => N-(L-Arginino)succinate. ATP + L-Citrulline + L-Aspartate <=> AMP + Diphosphate + N-(L-Arginino)succinate (R01954, EC 6.3.4.5). Catalysed by argininosuccinate synthase: Ass (105201597).
  N-(L-Arginino)succinate => Fumarate. N-(L-Arginino)succinate <=> Fumarate + L-Arginine (R01086, EC 4.3.2.1). Catalysed by argininosuccinate lyase: Argl (105201255).

[Compounds on the reference map, across all species]
Ammonia; Pyruvate; L-Glutamate; 2-Oxoglutarate; Oxaloacetate; L-Alanine; Succinate; L-Aspartate; L-Glutamine; Fumarate; L-Asparagine; Citrate; Carbamoyl phosphate; Succinate semialdehyde; 4-Aminobutanoate; D-Glucosamine 6-phosphate; D-Aspartate; N-Carbamoyl-L-aspartate; 2-Oxoglutaramate; N-Acetyl-L-aspartate; 2-Oxosuccinamate; 5-Phosphoribosylamine; N-(L-Arginino)succinate; N6-(1,2-Dicarboxyethyl)-AMP; (S)-1-Pyrroline-5-carboxylate; N-Acetylaspartylglutamate; beta-Citryl-L-glutamate; N-Acetylaspartylglutamylglutamate

The pathway described above: Alanine, aspartate and glutamate metabolism - Solenopsis invicta (red fire ant)
KEGG pathway soc00250
Class: Metabolism > Amino acid metabolism

[Modules complete in this genome]
  GABA (gamma-Aminobutyrate) shunt (M00027)

[Related pathways]
  Glycolysis / Gluconeogenesis; Citrate cycle (TCA cycle); Arginine biosynthesis; Purine metabolism; Pyrimidine metabolism; Glycine, serine and threonine metabolism; Arginine and proline metabolism; Histidine metabolism; beta-Alanine metabolism; D-Amino acid metabolism; Glutathione metabolism; Amino sugar and nucleotide sugar metabolism; Pyruvate metabolism; Glyoxylate and dicarboxylate metabolism; Butanoate metabolism; Nicotinate and nicotinamide metabolism; Pantothenate and CoA biosynthesis; Porphyrin metabolism; Nitrogen metabolism
